Glutamine biosynthesis in Halothermothrix orenii H 168

Genome GCF_000020485.1 (Clostridia); 6 of 6 orthologous groups present.

- GdhA, Glutamate dehydrogenase (COG0334; EC 1.4.1.2;EC 1.4.1.4): HORE_RS03580 (WP_012635618.1, 354 aa), HORE_RS03590 (WP_012635620.1, 353 aa)
  L-glutamate + NAD(+) + H2O = 2-oxoglutarate + NH4(+) + NADH + H(+); L-glutamate + NADP(+) + H2O = 2-oxoglutarate + NH4(+) + NADPH + H(+)
- GlnA, Glutamine synthetase (COG0174; EC 6.3.1.2): HORE_RS11030 (WP_143710070.1, 442 aa)
  L-glutamate + NH4(+) + ATP = L-glutamine + ADP + phosphate + H(+)
- GltB1, Glutamate synthase domain 1 (COG0067; EC 1.4.1.13): HORE_RS08500 (WP_041606002.1, 366 aa)
  2 L-glutamate + NADP(+) = L-glutamine + 2-oxoglutarate + NADPH + H(+)
- GltB2, Glutamate synthase domain 2 (COG0069; EC 1.4.1.13): HORE_RS08495 (WP_012636562.1, 500 aa), HORE_RS08570 (WP_012636577.1, 545 aa), HORE_RS09000 (WP_015923449.1, 437 aa)
  2 L-glutamate + NADP(+) = L-glutamine + 2-oxoglutarate + NADPH + H(+)
- GltB3, Glutamate synthase domain 3 (COG0070; EC 1.4.1.13): HORE_RS08490 (WP_012636561.1, 245 aa)
  2 L-glutamate + NADP(+) = L-glutamine + 2-oxoglutarate + NADPH + H(+)
- GltD, NADPH-dependent glutamate synthase small chain (COG0493; EC 1.4.1.13): HORE_RS03445 (WP_012635592.1, 476 aa)
  2 L-glutamate + NADP(+) = L-glutamine + 2-oxoglutarate + NADPH + H(+)
